# Aradu.C9VJR targets

Organism: Arachis duranensis
Source: PlantRegMap
Method: promoter scan with the factor's binding motif, no further support

Genes with the motif in their promoter (1595):
Aradu.00XL9, Aradu.0124J, Aradu.01CU7, Aradu.01KG4, Aradu.02CFV, Aradu.035M0, Aradu.03ESY, Aradu.03JUT, Aradu.03ZPL, Aradu.04DD4, Aradu.04DPI, Aradu.054T2, Aradu.05AEE, Aradu.05ES1, Aradu.067I0, Aradu.07ABD, Aradu.07VYH, Aradu.08H0Q, Aradu.09EWS, Aradu.09JHP, Aradu.09QQW, Aradu.09RAX, Aradu.09XRF, Aradu.0A4QU, Aradu.0BG1P,
Aradu.0BJ8E, Aradu.0D5TR, Aradu.0DW7B, Aradu.0E2FW, Aradu.0EL8X, Aradu.0GK1P, Aradu.0GN3Y, Aradu.0I018, Aradu.0JJ1L, Aradu.0LF45, Aradu.0ME59, Aradu.0MF46, Aradu.0NA24, Aradu.0P9WS, Aradu.0Q24B, Aradu.0QJ0H, Aradu.0S05J, Aradu.0S7BE, Aradu.0SE2F, Aradu.0T6EN, Aradu.0UT8M, Aradu.0UW5N, Aradu.0V15P, Aradu.0VE03, Aradu.0W21T,
Aradu.0WJ0J, Aradu.0Y99B, Aradu.0YT2V, Aradu.0ZI26, Aradu.10CRI, Aradu.10ESY, Aradu.10WEW, Aradu.11Z0M, Aradu.12KEC, Aradu.132A2, Aradu.1347E, Aradu.143RX, Aradu.14S1S, Aradu.15AHP, Aradu.15LHT, Aradu.15V6W, Aradu.161U1, Aradu.169AP, Aradu.16E7C, Aradu.172F0, Aradu.17AIM, Aradu.17HPD, Aradu.17R9J, Aradu.17ZWJ, Aradu.1864T,
Aradu.196BE, Aradu.19D9J, Aradu.19RY6, Aradu.1E0HC, Aradu.1H7JT, Aradu.1K1MI, Aradu.1KA4U, Aradu.1N8DM, Aradu.1P5T5, Aradu.1PT0R, Aradu.1Q29T, Aradu.1QY4W, Aradu.1RE3L, Aradu.1RN6D, Aradu.1SG73, Aradu.1ST4W, Aradu.1T1YL, Aradu.1UD93, Aradu.1V5IE, Aradu.1WN61, Aradu.1X1DY, Aradu.1XR4F, Aradu.1YS5S, Aradu.1ZD47, Aradu.20TWF,
Aradu.21RZT, Aradu.22IYP, Aradu.23VQH, Aradu.249ZN, Aradu.24V9G, Aradu.251QA, Aradu.2597P, Aradu.25BVS, Aradu.262W4, Aradu.26BRP, Aradu.26FXG, Aradu.26K9K, Aradu.26PK0, Aradu.26U2T, Aradu.277PJ, Aradu.27LMB, Aradu.27USA, Aradu.2879T, Aradu.28EZY, Aradu.2952M, Aradu.29AEB, Aradu.29AS3, Aradu.29D0K, Aradu.29IAA, Aradu.2BH21,
Aradu.2C7V1, Aradu.2E38F, Aradu.2F4XL, Aradu.2F4YI, Aradu.2HR11, Aradu.2J11G, Aradu.2J2S8, Aradu.2J762, Aradu.2J85Y, Aradu.2LG7E, Aradu.2LP8R, Aradu.2M0JM, Aradu.2M8T2, Aradu.2TW0K, Aradu.2UI08, Aradu.2V0VG, Aradu.2V3B1, Aradu.2W57A, Aradu.2YS2L, Aradu.2Z2ZU, Aradu.30BBS, Aradu.31H7A, Aradu.31HAC, Aradu.31JVP, Aradu.31U15,
Aradu.33143, Aradu.3365C, Aradu.33LXX, Aradu.33TM5, Aradu.344E5, Aradu.34VYW, Aradu.356IA, Aradu.358EA, Aradu.35B90, Aradu.35DKZ, Aradu.35GCX, Aradu.35UKN, Aradu.35Z4P, Aradu.365PE, Aradu.36B88, Aradu.373WD, Aradu.381YR, Aradu.38MP3, Aradu.38VNK, Aradu.38XKM, Aradu.399B1, Aradu.39C4U, Aradu.39J25, Aradu.39RVW, Aradu.39VM0,
Aradu.3A44R, Aradu.3B9XR, Aradu.3BG6B, Aradu.3C7YP, Aradu.3D1TM, Aradu.3E2SZ, Aradu.3E55M, Aradu.3EF6P, Aradu.3F1JQ, Aradu.3FX5Z, Aradu.3GC8H, Aradu.3I1PV, Aradu.3IM1W, Aradu.3L6RF, Aradu.3LE6B, Aradu.3LU35, Aradu.3M2V6, Aradu.3ML8H, Aradu.3N4WU, Aradu.3P75R, Aradu.3R22E, Aradu.3T2U9, Aradu.3UE4N, Aradu.3VR1A, Aradu.3WC73,
Aradu.3Y156, Aradu.3ZA95, Aradu.40078, Aradu.41W58, Aradu.4206J, Aradu.424S9, Aradu.426MY, Aradu.42MBK, Aradu.42UNZ, Aradu.43CK8, Aradu.43D7U, Aradu.43J56, Aradu.445PW, Aradu.44A4W, Aradu.44DMI, Aradu.44GS0, Aradu.469I1, Aradu.4704D, Aradu.4D46G, Aradu.4E5EC, Aradu.4FN4U, Aradu.4G00W, Aradu.4GU9T, Aradu.4GY9P, Aradu.4I166,
Aradu.4J41Q, Aradu.4K9XW, Aradu.4M6TJ, Aradu.4N0S0, Aradu.4N852, Aradu.4NJ9R, Aradu.4PZ9D, Aradu.4Q300, Aradu.4Q608, Aradu.4S34G, Aradu.4S9LT, Aradu.4SZ8U, Aradu.4T7IU, Aradu.4TR4G, Aradu.4V0ZJ, Aradu.4WZ75, Aradu.4Z7GD, Aradu.50HZC, Aradu.51DJS, Aradu.51XRF, Aradu.523JD, Aradu.52DEQ, Aradu.52T5J, Aradu.52TEA, Aradu.53TU3,
Aradu.53XFT, Aradu.54C3S, Aradu.54E1H, Aradu.55SXN, Aradu.56PCA, Aradu.576P8, Aradu.584LW, Aradu.588S6, Aradu.58D6P, Aradu.58JFQ, Aradu.58WGM, Aradu.59YA3, Aradu.5A3WW, Aradu.5B2K1, Aradu.5C50M, Aradu.5CR2H, Aradu.5D1IW, Aradu.5EH0M, Aradu.5F5TI, Aradu.5FN4Z, Aradu.5G0HF, Aradu.5I35R, Aradu.5I43L, Aradu.5I6E9, Aradu.5IQ6T,
Aradu.5JP0R, Aradu.5LD1V, Aradu.5M43J, Aradu.5MK2H, Aradu.5NE10, Aradu.5NX6V, Aradu.5Q2BB, Aradu.5QJ48, Aradu.5QW1W, Aradu.5R394, Aradu.5RN8L, Aradu.5T3LK, Aradu.5U1LN, Aradu.5W0HK, Aradu.5X2WF, Aradu.5Y11Z, Aradu.5Y8V4, Aradu.5YQ7H, Aradu.5Z56U, Aradu.5ZW8L, Aradu.60DP1, Aradu.60IB6, Aradu.60R4Z, Aradu.61FU3, Aradu.61GLY,
Aradu.623R5, Aradu.62CWM, Aradu.62JD9, Aradu.62WYM, Aradu.63HG2, Aradu.64B2V, Aradu.64B3S, Aradu.64Z0M, Aradu.65GKN, Aradu.65SQY, Aradu.65SUF, Aradu.65TUK, Aradu.66DLZ, Aradu.66EP8, Aradu.66UC2, Aradu.67AV0, Aradu.67H00, Aradu.683BN, Aradu.68XYR, Aradu.697QD, Aradu.6A1L2, Aradu.6A4CH, Aradu.6CQ83, Aradu.6DU39, Aradu.6E3VS,
Aradu.6FB0H, Aradu.6G9SX, Aradu.6H2KK, Aradu.6HF2M, Aradu.6K05J, Aradu.6L4QF, Aradu.6M9LZ, Aradu.6N79J, Aradu.6P79E, Aradu.6R3YG, Aradu.6R6RB, Aradu.6V6N8, Aradu.6VC8T, Aradu.6X17U, Aradu.6YC2Q, Aradu.712AL, Aradu.719RT, Aradu.71DP5, Aradu.71SKG, Aradu.71U5F, Aradu.72VL6, Aradu.738TM, Aradu.73BDU, Aradu.73C42, Aradu.749Z1,
Aradu.7554T, Aradu.75Z8Y, Aradu.76BXR, Aradu.76HQD, Aradu.779UX, Aradu.77HIB, Aradu.77PUT, Aradu.780AB, Aradu.78HGD, Aradu.7975H, Aradu.79L6D, Aradu.79NAD, Aradu.7B3WN, Aradu.7BX4H, Aradu.7F1K1, Aradu.7H3TJ, Aradu.7HE2F, Aradu.7I8PK, Aradu.7JG8Z, Aradu.7KL1P, Aradu.7N01K, Aradu.7N7GR, Aradu.7QY41, Aradu.7R2WH, Aradu.7SV97,
Aradu.7W3FC, Aradu.7W9BR, Aradu.7Y21L, Aradu.7ZI8V, Aradu.8007J, Aradu.8011U, Aradu.80C88, Aradu.80CYR, Aradu.81PSX, Aradu.82TAC, Aradu.82Z5F, Aradu.83L4J, Aradu.83MPA, Aradu.83SLC, Aradu.84H5S, Aradu.84QJ1, Aradu.85G1X, Aradu.865GB, Aradu.869PM, Aradu.86IX3, Aradu.86TI4, Aradu.8732K, Aradu.87AIU, Aradu.87AY8, Aradu.88JWB,
Aradu.88KLW, Aradu.88Z5A, Aradu.893EH, Aradu.89NJH, Aradu.8C5P3, Aradu.8D21Y, Aradu.8EA1J, Aradu.8EH4T, Aradu.8ET3H, Aradu.8J509, Aradu.8K0VW, Aradu.8K8HF, Aradu.8LN7M, Aradu.8ML5D, Aradu.8MU0Q, Aradu.8MU6L, Aradu.8MY8E, Aradu.8N1HX, Aradu.8NK41, Aradu.8P0M6, Aradu.8P6BN, Aradu.8P8II, Aradu.8PQ5Y, Aradu.8Q40H, Aradu.8RX2Y,
Aradu.8S7Z9, Aradu.8SI4I, Aradu.8T4QK, Aradu.8W052, Aradu.8WJ1L, Aradu.8X8PK, Aradu.8XK1K, Aradu.8YG3I, Aradu.926CB, Aradu.92CC5, Aradu.92DR8, Aradu.92LSD, Aradu.93BUT, Aradu.93V6U, Aradu.943HH, Aradu.943K0, Aradu.94HB3, Aradu.94J1A, Aradu.94NUQ, Aradu.96IM0, Aradu.98IN2, Aradu.993Q7, Aradu.99MWA, Aradu.9A7L4, Aradu.9AB51,
Aradu.9AR70, Aradu.9B0JF, Aradu.9C4VZ, Aradu.9D18Y, Aradu.9EK5D, Aradu.9HQ0E, Aradu.9I6MT, Aradu.9IJ46, Aradu.9IZ38, Aradu.9J6QD, Aradu.9J8BC, Aradu.9L9TA, Aradu.9LC4U, Aradu.9P2SV, Aradu.9TY2N, Aradu.9U4B9, Aradu.9V5IY, Aradu.9VJ86, Aradu.9XD9U, Aradu.9XT7X, Aradu.A1EFP, Aradu.A1NA4, Aradu.A2J7X, Aradu.A2QA1, Aradu.A3E1X,
Aradu.A3GCM, Aradu.A3K6K, Aradu.A3NA9, Aradu.A75ZA, Aradu.A7MEG, Aradu.A800N, Aradu.A8347, Aradu.A9DAK, Aradu.A9JYJ, Aradu.A9Z84, Aradu.AA33X, Aradu.AA5PY, Aradu.AB7HK, Aradu.AB9GK, Aradu.ADT2B, Aradu.AGQ1J, Aradu.AGY9K, Aradu.AH1L9, Aradu.AKN5A, Aradu.AKP9L, Aradu.ALL53, Aradu.ALT43, Aradu.AM9Z8, Aradu.AP6U8, Aradu.APF8X,
Aradu.AT3ZW, Aradu.ATB03, Aradu.AU5EF, Aradu.AU5JB, Aradu.AUY5X, Aradu.AVI8G, Aradu.AW6M5, Aradu.AX7JB, Aradu.B035Y, Aradu.B0J50, Aradu.B0RGQ, Aradu.B1FHU, Aradu.B1PDV, Aradu.B1S12, Aradu.B3M1Z, Aradu.B46IG, Aradu.B47VE, Aradu.B5XXI, Aradu.B5YI6, Aradu.B62PP, Aradu.B6WSD, Aradu.B6WV3, Aradu.B6YHQ, Aradu.B7233, Aradu.B85DM,
Aradu.B8B5M, Aradu.B8CGN, Aradu.BA2YX, Aradu.BD7BL, Aradu.BE6XZ, Aradu.BG4KA, Aradu.BI2TM, Aradu.BI5M4, Aradu.BJ3DD, Aradu.BK9AL, Aradu.BKP8V, Aradu.BMH9A, Aradu.BN8ZR, Aradu.BNY19, Aradu.BPW03, Aradu.BPZ0W, Aradu.BQ75L, Aradu.BR0JN, Aradu.BR1UF, Aradu.BR22Q, Aradu.BT2BS, Aradu.BT2CM, Aradu.BWX16, Aradu.BZ5EZ, Aradu.BZU3P,
Aradu.C0UE9, Aradu.C13LV, Aradu.C1IWL, Aradu.C1JN8, Aradu.C2P73, Aradu.C56Y7, Aradu.C5V4B, Aradu.C67FQ, Aradu.C6I59, Aradu.C6PV1, Aradu.C7X3Q, Aradu.C7X7Y, Aradu.C881Z, Aradu.C9E56, Aradu.C9EXS, Aradu.CB17K, Aradu.CDV84, Aradu.CG6TY, Aradu.CH472, Aradu.CH5W8, Aradu.CI3JS, Aradu.CID5I, Aradu.CKG3H, Aradu.CLV4G, Aradu.CM3KQ,
Aradu.CN5MK, Aradu.CP2AZ, Aradu.CQ2B1, Aradu.CQJ0Q, Aradu.CR73K, Aradu.CRB2F, Aradu.CT0FI, Aradu.CT18S, Aradu.CT1LD, Aradu.CT21N, Aradu.CT3RQ, Aradu.CU0M3, Aradu.CV1PA, Aradu.CV8C4, Aradu.CWT7S, Aradu.CX99Z, Aradu.CY1V6, Aradu.CY3QH, Aradu.CY5GH, Aradu.CZ2HT, Aradu.D05MC, Aradu.D0VIG, Aradu.D0Z4W, Aradu.D1DFN, Aradu.D1FGN,
Aradu.D1GBR, Aradu.D1HH7, Aradu.D2D38, Aradu.D2YG8, Aradu.D33UF, Aradu.D464G, Aradu.D47ZF, Aradu.D5AMP, Aradu.D6ZEJ, Aradu.D73RY, Aradu.D7W41, Aradu.D7Y0Z, Aradu.D81H5, Aradu.D871C, Aradu.D8W3H, Aradu.D8YGQ, Aradu.D9A5M, Aradu.DA52Z, Aradu.DBX63, Aradu.DCQ49, Aradu.DD1PY, Aradu.DD3VV, Aradu.DDR3R, Aradu.DE4CN, Aradu.DE4NV,
Aradu.DEM7Q, Aradu.DEW5V, Aradu.DJ63N, Aradu.DJZ9J, Aradu.DKD8F, Aradu.DL0TN, Aradu.DLY9D, Aradu.DM94F, Aradu.DP0S5, Aradu.DPC89, Aradu.DPF5W, Aradu.DQ8RC, Aradu.DRT1C, Aradu.DU5UN, Aradu.DUF7S, Aradu.DUJ9J, Aradu.DV49N, Aradu.DVR6X, Aradu.DVU64, Aradu.DW2WM, Aradu.DW77L, Aradu.DZQ18, Aradu.E00I3, Aradu.E090E, Aradu.E1LE1,
Aradu.E20QS, Aradu.E5B5D, Aradu.E5LC7, Aradu.E6676, Aradu.E6K4L, Aradu.E6WIZ, Aradu.E9L6H, Aradu.EA8UV, Aradu.EB4A5, Aradu.EB5L3, Aradu.EB9VL, Aradu.EC99Y, Aradu.EDY7X, Aradu.EE5WU, Aradu.EEM8I, Aradu.EF31N, Aradu.EFU60, Aradu.EG0P5, Aradu.EG26U, Aradu.EG5ES, Aradu.EGS0W, Aradu.EK7NB, Aradu.EL1FN, Aradu.EM2BW, Aradu.EM3SB,
Aradu.EM3TI, Aradu.EPS0C, Aradu.EQ095, Aradu.EQ3HU, Aradu.EQ5L3, Aradu.EQW26, Aradu.ET9LE, Aradu.ETD4B, Aradu.EWP9T, Aradu.EX5YL, Aradu.EYP74, Aradu.EZ7WI, Aradu.F06JI, Aradu.F0ADU, Aradu.F0IY9, Aradu.F1U1I, Aradu.F2BPR, Aradu.F2QXB, Aradu.F2U58, Aradu.F2ZMT, Aradu.F30AF, Aradu.F36DY, Aradu.F3YUP, Aradu.F48GW, Aradu.F498Z,
Aradu.F4AVZ, Aradu.F4VRK, Aradu.F5NV3, Aradu.F63I1, Aradu.F6LRA, Aradu.F76CT, Aradu.F7BLG, Aradu.FA47Y, Aradu.FAG1P, Aradu.FAY1C, Aradu.FB6JJ, Aradu.FD2E7, Aradu.FE88X, Aradu.FE8A1, Aradu.FEI4B, Aradu.FG89G, Aradu.FGM13, Aradu.FH1T2, Aradu.FJ0CY, Aradu.FJF3V, Aradu.FK4M3, Aradu.FK6GI, Aradu.FME4V, Aradu.FNB9W, Aradu.FNF23,
Aradu.FS8FK, Aradu.FSG5R, Aradu.FT4US, Aradu.FT7IR, Aradu.FV17L, Aradu.FV2AZ, Aradu.FVA73, Aradu.FW3IU, Aradu.FW8RU, Aradu.FX72E, Aradu.G01FC, Aradu.G07EM, Aradu.G0HGU, Aradu.G0QWJ, Aradu.G1J98, Aradu.G3CH2, Aradu.G3R8R, Aradu.G44IN, Aradu.G4T9X, Aradu.G54CE, Aradu.G5LST, Aradu.G5X2F, Aradu.G6IAK, Aradu.G7065, Aradu.G7BLY,
Aradu.G855J, Aradu.G8PRV, Aradu.G90WF, Aradu.G93SV, Aradu.G97XD, Aradu.G9J75, Aradu.G9V5D, Aradu.GA601, Aradu.GB0MR, Aradu.GC1Z5, Aradu.GC2JI, Aradu.GC9C4, Aradu.GDY4Y, Aradu.GF39G, Aradu.GGX1Q, Aradu.GH61D, Aradu.GHV9J, Aradu.GIP5R, Aradu.GJG4Z, Aradu.GL7L0, Aradu.GL7T6, Aradu.GM0TR, Aradu.GM44I, Aradu.GM89I, Aradu.GP9E2,
Aradu.GPS6C, Aradu.GS7FA, Aradu.GV643, Aradu.GW6SP, Aradu.GWM5E, Aradu.GWQ57, Aradu.GX25B, Aradu.GY426, Aradu.GYC0Q, Aradu.GZ01V, Aradu.H04NN, Aradu.H2D6Q, Aradu.H324N, Aradu.H3ZZK, Aradu.H41AY, Aradu.H4H2K, Aradu.H56D7, Aradu.H5IFQ, Aradu.H65EF, Aradu.H6BB4, Aradu.H6SBR, Aradu.H7DF4, Aradu.H7XW9, Aradu.H853J, Aradu.H88U3,
Aradu.H8MKT, Aradu.H95GE, Aradu.H9IK5, Aradu.HA1TA, Aradu.HDF7L, Aradu.HF0IF, Aradu.HFL5I, Aradu.HG8HI, Aradu.HGJ4G, Aradu.HIV2G, Aradu.HK1JB, Aradu.HL03T, Aradu.HQP26, Aradu.HR1QJ, Aradu.HT46D, Aradu.HU7Y9, Aradu.HU9RC, Aradu.HUP7E, Aradu.HV63T, Aradu.HVG4L, Aradu.HX6U0, Aradu.HYP0Q, Aradu.HZ8IS, Aradu.I02J8, Aradu.I0M6Z,
Aradu.I0SCP, Aradu.I1JUP, Aradu.I22YL, Aradu.I2SDM, Aradu.I2XBY, Aradu.I330N, Aradu.I44PB, Aradu.I4JGT, Aradu.I4VPY, Aradu.I4WTG, Aradu.I4YAG, Aradu.I4YJI, Aradu.I5AYE, Aradu.I625R, Aradu.I664D, Aradu.I69M4, Aradu.I6VUB, Aradu.I71PE, Aradu.I78GV, Aradu.I7JGL, Aradu.I7NYB, Aradu.I7XNM, Aradu.I7Y6M, Aradu.I83YD, Aradu.I8XEP,
Aradu.I908N, Aradu.I98S9, Aradu.IA52W, Aradu.IA6YI, Aradu.IB5A8, Aradu.IC8A9, Aradu.IEH48, Aradu.IF1FB, Aradu.IF1JM, Aradu.IFX48, Aradu.IFX7L, Aradu.IG2QJ, Aradu.IH2EE, Aradu.IHP1V, Aradu.IHS7Y, Aradu.II9DW, Aradu.IID48, Aradu.IJ8ZV, Aradu.IK07D, Aradu.ILR41, Aradu.IN9RK, Aradu.INY0U, Aradu.IP33K, Aradu.IPY1X, Aradu.IS0KS,
Aradu.IS5KZ, Aradu.IV5M1, Aradu.IV5XG, Aradu.IV8ME, Aradu.IVK7H, Aradu.IW1LW, Aradu.IW7Z9, Aradu.IX7GB, Aradu.IY93L, Aradu.IZK56, Aradu.J0INY, Aradu.J13DP, Aradu.J13GP, Aradu.J29NK, Aradu.J2KBL, Aradu.J2W1Q, Aradu.J32MK, Aradu.J3GJ6, Aradu.J4WIX, Aradu.J5Q2W, Aradu.J6I78, Aradu.J6LLI, Aradu.J6V06, Aradu.J6ZTL, Aradu.J7CRS,
Aradu.J93DN, Aradu.J94LY, Aradu.J9PHE, Aradu.JBI7R, Aradu.JC17G, Aradu.JD2JG, Aradu.JDE7S, Aradu.JG7GJ, Aradu.JHI2F, Aradu.JI7QV, Aradu.JK7GC, Aradu.JL5FQ, Aradu.JL5I1, Aradu.JLC7N, Aradu.JM51G, Aradu.JN0DJ, Aradu.JN2RB, Aradu.JP0K2, Aradu.JQQ3G, Aradu.JQQ62, Aradu.JRR3K, Aradu.JUU8Y, Aradu.JV242, Aradu.JV5EQ, Aradu.JV6J2,
Aradu.JV6V7, Aradu.JVR5P, Aradu.JWF85, Aradu.JX8TL, Aradu.JZ62C, Aradu.K0FU9, Aradu.K0ZK9, Aradu.K2677, Aradu.K270P, Aradu.K358E, Aradu.K7QWY, Aradu.K83YT, Aradu.K8L18, Aradu.K9P9T, Aradu.K9WH5, Aradu.KA6UQ, Aradu.KAA61, Aradu.KAM7V, Aradu.KB20D, Aradu.KBD84, Aradu.KBU6G, Aradu.KDN7B, Aradu.KE0W0, Aradu.KF9H1, Aradu.KG1UW,
Aradu.KH0LN, Aradu.KH3GJ, Aradu.KJ4ZH, Aradu.KK9GE, Aradu.KKR6V, Aradu.KL7YG, Aradu.KP12T, Aradu.KP8IM, Aradu.KPP3S, Aradu.KQ7RG, Aradu.KQE3Z, Aradu.KR14P, Aradu.KR62J, Aradu.KS3VF, Aradu.KS9RJ, Aradu.KTK1K, Aradu.KTQ4K, Aradu.KU05P, Aradu.KV1U9, Aradu.KVD8P, Aradu.KW4Y4, Aradu.KWQ5V, Aradu.KWW2U, Aradu.KX502, Aradu.KXS0C,
Aradu.KY001, Aradu.KYD7Z, Aradu.KYI0F, Aradu.KZJ8G, Aradu.L0E9K, Aradu.L0GI8, Aradu.L130Z, Aradu.L1FL0, Aradu.L1SCT, Aradu.L1VEE, Aradu.L2AT7, Aradu.L2QMC, Aradu.L2UPT, Aradu.L2YAB, Aradu.L3K73, Aradu.L3T6C, Aradu.L4UKJ, Aradu.L5LGV, Aradu.L5NBY, Aradu.L6D5M, Aradu.L7A06, Aradu.L7FSS, Aradu.L7JC3, Aradu.L8UPC, Aradu.LBM8H,
Aradu.LBU2P, Aradu.LC02Q, Aradu.LC1QH, Aradu.LC1RT, Aradu.LC3C1, Aradu.LD32N, Aradu.LD8P7, Aradu.LF04V, Aradu.LHN4N, Aradu.LHY14, Aradu.LIH6D, Aradu.LJ1CG, Aradu.LJ1EB, Aradu.LL6JS, Aradu.LN5YC, Aradu.LP6X3, Aradu.LQH2Y, Aradu.LQL2B, Aradu.LQN4T, Aradu.LQT7X, Aradu.LR2WR, Aradu.LRG4C, Aradu.LRS86, Aradu.LW0UZ, Aradu.LW24D,
Aradu.LW9UU, Aradu.LZ2MX, Aradu.M06IW, Aradu.M08CJ, Aradu.M0KHJ, Aradu.M1AJQ, Aradu.M1DIQ, Aradu.M1KTG, Aradu.M201K, Aradu.M2FWD, Aradu.M360I, Aradu.M3CK1, Aradu.M3PBU, Aradu.M45DS, Aradu.M4T8Q, Aradu.M53TU, Aradu.M5PNA, Aradu.M5QA3, Aradu.M5Y6K, Aradu.M66BW, Aradu.M694K, Aradu.M73HN, Aradu.M8JHF, Aradu.M8PFR, Aradu.M8SRT,
Aradu.MA69I, Aradu.MB5JV, Aradu.MF82K, Aradu.MG582, Aradu.MHM2N, Aradu.MI1NV, Aradu.MJ4G9, Aradu.MM2LQ, Aradu.MM3XA, Aradu.MNN2K, Aradu.MP9TZ, Aradu.MQ2Y0, Aradu.MRA83, Aradu.MT2DA, Aradu.MTW4D, Aradu.MU0PR, Aradu.MV71Z, Aradu.MVM33, Aradu.MW1NF, Aradu.MW4LT, Aradu.MX2L0, Aradu.MY53P, Aradu.MZN6R, Aradu.N0TKF, Aradu.N132V,
Aradu.N1NIY, Aradu.N1TR6, Aradu.N2JWT, Aradu.N3KU2, Aradu.N48P2, Aradu.N4B27, Aradu.N6FMH, Aradu.N728N, Aradu.N7G3E, Aradu.N7L1J, Aradu.N8CMN, Aradu.N9DXP, Aradu.NA9YP, Aradu.NAA6Z, Aradu.NBR6H, Aradu.NC0MB, Aradu.NC9F3, Aradu.NF3KK, Aradu.NF7GA, Aradu.NHH15, Aradu.NIH31, Aradu.NIR3G, Aradu.NJS73, Aradu.NK0QH, Aradu.NKW3P,
Aradu.NKZ3U, Aradu.NM5KH, Aradu.NNU0Y, Aradu.NPY88, Aradu.NQ5JJ, Aradu.NT2DE, Aradu.NT7KN, Aradu.NU88B, Aradu.NV91Q, Aradu.NWE43, Aradu.NX0D1, Aradu.NY5HE, Aradu.P0MQQ, Aradu.P1CU1, Aradu.P23GL, Aradu.P2U93, Aradu.P36AW, Aradu.P391D, Aradu.P48UQ, Aradu.P535S, Aradu.P5G0N, Aradu.P61WZ, Aradu.P6666, Aradu.P6B7L, Aradu.P6GLL,
Aradu.P6HAA, Aradu.P778G, Aradu.P7A87, Aradu.P7H6T, Aradu.P7V2Q, Aradu.P8DJL, Aradu.P8I3R, Aradu.P8KI1, Aradu.P9PXC, Aradu.PBY44, Aradu.PD3AE, Aradu.PDF66, Aradu.PG2U7, Aradu.PH4X0, Aradu.PHU2S, Aradu.PK56K, Aradu.PKW10, Aradu.PL7IJ, Aradu.PPZ6C, Aradu.PQ5R3, Aradu.PT4TC, Aradu.PT6YJ, Aradu.PWJ0Y, Aradu.PY3DM, Aradu.PZ2PD,
Aradu.Q04NV, Aradu.Q04UM, Aradu.Q04ZM, Aradu.Q228D, Aradu.Q2RJ9, Aradu.Q2VUT, Aradu.Q2W1L, Aradu.Q2YJW, Aradu.Q3EPY, Aradu.Q4764, Aradu.Q4LZ3, Aradu.Q4ZK7, Aradu.Q587S, Aradu.Q5BHT, Aradu.Q7MQC, Aradu.Q8NLW, Aradu.Q9H8I, Aradu.Q9KY5, Aradu.Q9V1R, Aradu.QB62W, Aradu.QE07L, Aradu.QEI5A, Aradu.QH5V6, Aradu.QIL50, Aradu.QIZ9S,
Aradu.QJF7N, Aradu.QKF64, Aradu.QKV65, Aradu.QQ3CC, Aradu.QUX8C, Aradu.QVC80, Aradu.QVJ1Y, Aradu.QWS13, Aradu.QXQ40, Aradu.R0SCI, Aradu.R1MVQ, Aradu.R1SY6, Aradu.R3HWW, Aradu.R42ZP, Aradu.R4BPQ, Aradu.R4ZJ2, Aradu.R5D4Z, Aradu.R5RDK, Aradu.R6B98, Aradu.R74S0, Aradu.R77I5, Aradu.R888C, Aradu.R8B39, Aradu.R8UZU, Aradu.R9ICM,
Aradu.R9J9C, Aradu.R9LPU, Aradu.R9LRR, Aradu.R9PBM, Aradu.R9SMF, Aradu.R9TCK, Aradu.R9UNN, Aradu.RA03Y, Aradu.RA7IM, Aradu.RBD4B, Aradu.RBU21, Aradu.RC9DQ, Aradu.RE25L, Aradu.RF9E3, Aradu.RG1TI, Aradu.RGB1G, Aradu.RHI8U, Aradu.RI7MX, Aradu.RJG6Q, Aradu.RKT3L, Aradu.RLI9N, Aradu.RLJ5U, Aradu.RLV26, Aradu.RMH27, Aradu.RP1BS,
Aradu.RQN2P, Aradu.RS2S8, Aradu.RS5KC, Aradu.RS75T, Aradu.RSI8W, Aradu.RV5FT, Aradu.RWE30, Aradu.RWZ2F, Aradu.RZ05D, Aradu.S0ASS, Aradu.S0GBA, Aradu.S0LHQ, Aradu.S118M, Aradu.S2FKH, Aradu.S337S, Aradu.S342L, Aradu.S3JVB, Aradu.S4Q0J, Aradu.S5MKY, Aradu.S5W17, Aradu.S6K6E, Aradu.S6Z23, Aradu.S7FXD, Aradu.S7QCH, Aradu.S8680,
Aradu.S894K, Aradu.S9HVX, Aradu.S9TH6, Aradu.SAM0J, Aradu.SC3I7, Aradu.SCT5J, Aradu.SDH6Q, Aradu.SDQ6B, Aradu.SDR46, Aradu.SE4HS, Aradu.SE870, Aradu.SEA7P, Aradu.SM3K9, Aradu.SN12S, Aradu.SN9EF, Aradu.SNU9L, Aradu.SR13Z, Aradu.SS76M, Aradu.SU8VS, Aradu.SW1CB, Aradu.SX168, Aradu.SX22B, Aradu.SZ97W, Aradu.T06PM, Aradu.T0H4B,
Aradu.T0KE9, Aradu.T0YTZ, Aradu.T0Z7E, Aradu.T1DCS, Aradu.T1G5I, Aradu.T1I30, Aradu.T1JCL, Aradu.T1R1P, Aradu.T2FA9, Aradu.T2ULP, Aradu.T32FV, Aradu.T33AE, Aradu.T39L1, Aradu.T3NBU, Aradu.T3Q2I, Aradu.T4ST1, Aradu.T4W22, Aradu.T50NW, Aradu.T5483, Aradu.T5QCT, Aradu.T6HF1, Aradu.T6ZAW, Aradu.T7EMW, Aradu.T7HLY, Aradu.T7HVR,
Aradu.T7M3D, Aradu.T7RQJ, Aradu.T7UUH, Aradu.T8QJB, Aradu.T97G7, Aradu.T991P, Aradu.T9ESX, Aradu.TA18F, Aradu.TBV51, Aradu.TBW5M, Aradu.TC2V6, Aradu.TD4S7, Aradu.TEE7G, Aradu.TF5Y1, Aradu.TFK2R, Aradu.TG19J, Aradu.TG4XD, Aradu.TGY3R, Aradu.TI0J6, Aradu.TI385, Aradu.TJM76, Aradu.TLE1X, Aradu.TML8X, Aradu.TNM6D, Aradu.TPT08,
Aradu.TSY93, Aradu.TTL74, Aradu.TU64R, Aradu.TU9RX, Aradu.TV3YY, Aradu.TY7A4, Aradu.U028U, Aradu.U0Y5X, Aradu.U13TY, Aradu.U14SV, Aradu.U1ABL, Aradu.U1CSK, Aradu.U2CNG, Aradu.U37VI, Aradu.U3BMP, Aradu.U3N78, Aradu.U4MXP, Aradu.U526H, Aradu.U551K, Aradu.U56IQ, Aradu.U5EYY, Aradu.U6094, Aradu.U66CD, Aradu.U677M, Aradu.U6TJX,
Aradu.U7LAH, Aradu.U7U98, Aradu.U7ZTD, Aradu.U95FU, Aradu.U9DZ8, Aradu.UAB6A, Aradu.UBN0Y, Aradu.UBY9D, Aradu.UC9WV, Aradu.UE7BN, Aradu.UF6GR, Aradu.UF9I8, Aradu.UG2D3, Aradu.UGL1W, Aradu.UGM6Y, Aradu.UJ4T4, Aradu.UMC2B, Aradu.UP0YA, Aradu.UPE86, Aradu.UR4Y0, Aradu.URN8W, Aradu.URV45, Aradu.US2CQ, Aradu.USC0M, Aradu.UT07K,
Aradu.UTN3K, Aradu.UTN5Z, Aradu.UTZ1D, Aradu.UU2AI, Aradu.UVD4E, Aradu.UWB88, Aradu.UX53C, Aradu.UX5EF, Aradu.UX6YU, Aradu.V0MLS, Aradu.V14HZ, Aradu.V1AME, Aradu.V1SVR, Aradu.V26BD, Aradu.V27ML, Aradu.V2N56, Aradu.V3782, Aradu.V3GCE, Aradu.V4CWI, Aradu.V4TIA, Aradu.V6BR1, Aradu.V6U3V, Aradu.V7ABI, Aradu.V7PDA, Aradu.V93L3,
Aradu.V9DPL, Aradu.V9JW3, Aradu.VA1B1, Aradu.VA6J0, Aradu.VAW7S, Aradu.VB1DL, Aradu.VB4H3, Aradu.VBS2W, Aradu.VD0LU, Aradu.VD33L, Aradu.VD7GZ, Aradu.VI96X, Aradu.VKS8C, Aradu.VL4PN, Aradu.VMJ3H, Aradu.VMQ71, Aradu.VR1LX, Aradu.VS173, Aradu.VS6K4, Aradu.VTE0U, Aradu.VU9CQ, Aradu.VUW7M, Aradu.VV0H9, Aradu.VVC8A, Aradu.VVS0F,
Aradu.VW3S7, Aradu.VW5I8, Aradu.VY5X0, Aradu.VZ4LB, Aradu.VZG8I, Aradu.W0U1J, Aradu.W20Z3, Aradu.W23YF, Aradu.W27BV, Aradu.W2VYJ, Aradu.W3DJ8, Aradu.W3KLG, Aradu.W3YFQ, Aradu.W47IW, Aradu.W4CU5, Aradu.W4DF8, Aradu.W4RTP, Aradu.W5GQC, Aradu.W5JRX, Aradu.W79GG, Aradu.W7LFI, Aradu.W8T1W, Aradu.W9K1H, Aradu.W9QAZ, Aradu.WA69B,
Aradu.WC6IW, Aradu.WFC0U, Aradu.WFR7G, Aradu.WG98W, Aradu.WH4C4, Aradu.WJ0JT, Aradu.WJE7I, Aradu.WK6DW, Aradu.WNH12, Aradu.WP30A, Aradu.WQ585, Aradu.WS1DL, Aradu.WS1M9, Aradu.WU5AJ, Aradu.WV5HP, Aradu.WWR6N, Aradu.WX5KN, Aradu.WXU1F, Aradu.WYE4I, Aradu.WZ6VA, Aradu.WZD8V, Aradu.WZL20, Aradu.X018C, Aradu.X0GGZ, Aradu.X0L98,
Aradu.X0LSU, Aradu.X1DBP, Aradu.X1RIB, Aradu.X2F3E, Aradu.X2VIV, Aradu.X2Y57, Aradu.X36Q4, Aradu.X3WS4, Aradu.X3XEZ, Aradu.X513P, Aradu.X51ME, Aradu.X5JF5, Aradu.X5UYX, Aradu.X6HFY, Aradu.X6L5A, Aradu.X6L73, Aradu.X7PMY, Aradu.X7QZC, Aradu.X8JVM, Aradu.X8LK6, Aradu.X8T9T, Aradu.XC0HA, Aradu.XC1WF, Aradu.XCU05, Aradu.XD6XT,
Aradu.XGX26, Aradu.XI84Q, Aradu.XI9LU, Aradu.XIM1R, Aradu.XK5QW, Aradu.XL8EL, Aradu.XQF49, Aradu.XR3BY, Aradu.XR3QS, Aradu.XS0NY, Aradu.XTT89, Aradu.XY90R, Aradu.XZ2EW, Aradu.Y16TP, Aradu.Y1FLP, Aradu.Y1TMX, Aradu.Y2B0V, Aradu.Y2YYM, Aradu.Y3NX2, Aradu.Y3ZLE, Aradu.Y3ZNL, Aradu.Y42YC, Aradu.Y4KCH, Aradu.Y4NNN, Aradu.Y66P0,
Aradu.Y8KYC, Aradu.Y92M0, Aradu.YB0RJ, Aradu.YB498, Aradu.YC25B, Aradu.YC3N7, Aradu.YCK5T, Aradu.YE9B4, Aradu.YFE7K, Aradu.YHF88, Aradu.YL6AN, Aradu.YM0U3, Aradu.YP3L5, Aradu.YQM8E, Aradu.YR762, Aradu.YSG0U, Aradu.YSN3X, Aradu.YSV0A, Aradu.YT8VJ, Aradu.YU89W, Aradu.YZI4J, Aradu.Z07BH, Aradu.Z0IHE, Aradu.Z0K1G, Aradu.Z1EKH,
Aradu.Z2H09, Aradu.Z2V2A, Aradu.Z4G6X, Aradu.Z539W, Aradu.Z54PV, Aradu.Z57MY, Aradu.Z5UM2, Aradu.Z693C, Aradu.Z6NV1, Aradu.Z6UH4, Aradu.Z7B17, Aradu.Z87LD, Aradu.Z8XXM, Aradu.Z9KZG, Aradu.Z9NYC, Aradu.ZA6BZ, Aradu.ZB71N, Aradu.ZB9R1, Aradu.ZD4RH, Aradu.ZE8WS, Aradu.ZF73D, Aradu.ZF93E, Aradu.ZFI3F, Aradu.ZG4Y8, Aradu.ZG5UW,
Aradu.ZG8PM, Aradu.ZG979, Aradu.ZGG7G, Aradu.ZGR3J, Aradu.ZK18U, Aradu.ZK7M3, Aradu.ZL3P6, Aradu.ZRQ5L, Aradu.ZS4C4, Aradu.ZS8M3, Aradu.ZUE9T, Aradu.ZUF8Z, Aradu.ZV7LR, Aradu.ZV8AX, Aradu.ZV9WQ, Aradu.ZVM3C, Aradu.ZW0KJ, Aradu.ZY8Q0, Aradu.ZYA01, Aradu.ZZ4N0
